EMBL GEMs Crocosphaera watsonii WH 8501: Folate Metabolism
Organism: Crocosphaera watsonii WH 8501
10 reactions and 10 genes.
The model file names no subsystems; reactions are grouped by the subsystem or pathway that their identifiers have in BiGG, VMH, KEGG or MetaCyc, so a group may be only a fragment of its pathway.

1. Glycolaldehyde dehydrogenase (GCALDD), EC 1.2.1.21
   Glycolaldehyde + H2O + NAD+ -> Glycolate + 2 H+ + NADH  (cytosol)
   Genes: WH8501_RS23395 or WH8501_RS00900

2. Glycine Cleavage System (GLYCL), EC 2.1.2.10
   Glycine + NAD+ + 5,6,7,8-Tetrahydrofolate -> CO2 + 5,10-Methylenetetrahydrofolate + NADH + Ammonium  (cytosol)
   Genes: gcvH and lpdA and gcvP and gcvT

3. Methylenetetrahydrofolate dehydrogenase (NADP) (MTHFD), EC 1.5.1.5
   5,10-Methylenetetrahydrofolate + NADP+ <-> 5,10-Methenyltetrahydrofolate + NADPH  (cytosol)
   Genes: folD

4. Methenyltetrahydrofolate cyclohydrolase (MTHFC), EC 3.5.4.9
   H2O + 5,10-Methenyltetrahydrofolate <-> 10-Formyltetrahydrofolate + H+  (cytosol)
   Genes: folD

5. Tetrahydrofolate aminomethyltransferase (THFAT), EC 2.1.2.10
   H2O + 5,10-Methenyltetrahydrofolate -> 5-Formyltetrahydrofolate + H+  (cytosol)

6. Aminomethyltransferase (FOMETRi), EC 2.1.2.10
   5-Formyltetrahydrofolate + H+ -> H2O + 5,10-Methenyltetrahydrofolate  (cytosol)
   Genes: gcvT or WH8501_RS17350

7. 5 formethyltetrahydrofolate cyclo ligase (FTHFCL), EC 6.3.3.2
   5-Formyltetrahydrofolate + ATP -> ADP + 5,10-Methenyltetrahydrofolate + Phosphate  (cytosol)
   Genes: WH8501_RS17350

8. 5 10 methylenetetrahydrofolatereductase  NADPH (MTHFR3), EC 1.5.1.20
   2 H+ + 5,10-Methylenetetrahydrofolate + NADPH -> 5-Methyltetrahydrofolate + NADP+  (cytosol)
   Genes: WH8501_RS26565

9. 2-amino-4-hydroxy-6-hydroxymethyldihydropteridine diphosphokinase (HPPK)
   ATP + 2 Amino 4 hydroxy 6 hydroxymethyl 7 8 dihydropteridine -> AMP + H+ + 2 Amino 4 hydroxy 6 hydroxymethyl 7 8 dihydropteridine diphosphate  (cytosol)
   Genes: folK

10. Dihydropteroate synthase (FOLD3), EC 2.5.1.15
   4-Aminobenzoate + 2 Amino 4 hydroxy 6 hydroxymethyl 7 8 dihydropteridine diphosphate -> Dihydropteroate + Diphosphate  (cytosol)
   Genes: folK

Genes: folK, gcvT, WH8501_RS17350, WH8501_RS23395, WH8501_RS00900, gcvH, lpdA, gcvP, folD, WH8501_RS26565